Lyases: phosphorus-oxygen lyases (EC 4.6) in the metabolic network rhea_PLAF7 of Plasmodium falciparum (isolate 3D7)

- 2-C-methyl-D-erythritol 2,4-cyclodiphosphate synthase: CMP + 2-C-methyl-D-erythritol 2,4-cyclic diphosphate <=> 4-CDP-2-C-methyl-D-erythritol 2-phosphate [generic compartment 1]. Genes: IspF. EC 4.6.1.12
- guanylate cyclase: GTP <=> diphosphate + 3',5'-cyclic GMP [generic compartment 1]. Genes: GCalpha or GCbeta. EC 4.6.1.2
